Zeatin biosynthesis in Chlamydomonas reinhardtii
Subsystem of Path2Models BMID000000140487, a genome-scale metabolic model of Chlamydomonas reinhardtii. It holds 1 reaction and 1 gene.
The model assigns no subsystems; reactions are grouped by the KEGG pathway of their KEGG reaction, so a group may be only a fragment of its pathway. Arrows are two-way because the pipeline did not curate directions.

1. delta2-isopentenyl-diphosphate:tRNA isopentenyltransferase (MNXR59223_i), EC 2.5.1.75, 2.5.1.8
   Dimethylallyl diphosphate + polynucleotide <-> diphosphate(3-) + tRNA containing 6-isopentenyladenosine  (intracellular)
   Genes: CHLRE_17g717350v5